Organism: Actinacidiphila oryziradicis. Proteins placed by automatic annotation (unreviewed entries).

Member: pyridoxal 5'-phosphate synthase (glutamine hydrolyzing) (EC 4.3.3.6). Genes: pdxS (FCI23_06560, A0A4U0SR01)
  aldehydo-D-ribose 5-phosphate + D-glyceraldehyde 3-phosphate + L-glutamine = pyridoxal 5'-phosphate + L-glutamate + phosphate + 3 H2O + H(+) [RHEA:31507]
Member: pyridoxal 5'-phosphate synthase (glutamine hydrolyzing) (EC 4.3.3.6); glutaminase (EC 3.5.1.2). Genes: pdxT (FCI23_06565, A0A4U0SSS8)
  aldehydo-D-ribose 5-phosphate + D-glyceraldehyde 3-phosphate + L-glutamine = pyridoxal 5'-phosphate + L-glutamate + phosphate + 3 H2O + H(+) [RHEA:31507]
  L-glutamine + H2O = L-glutamate + NH4(+) [RHEA:15889]

Pathway: pyridoxal 5'-phosphate biosynthesis (cofactor biosynthesis) in Actinacidiphila oryziradicis.
